Organism: Aethionema arabicum
Source: PlantRegMap
Method: promoter scan with the factor's binding motif, no further support

Genes with the motif in their promoter (283):
AA331G00005, AA1079G00001, AA98G00008, AA61G00332, AA102G00338, AA19G00313, AA31G00375, AA61G00496, AA56G00092, AA53G00658, AA30G00378, AA123G00073, AA369G00004, AA39G00463, AA21G00373, AA32G00248, AA32G00922, AA62G00008, AA26G00685, AA53G01009, AA26G00336, AA93G00266, AA40G00303, AA31G00609, AA115G00002,
AA6G00275, AA95G00006, AA41G00049, AA31G00403, AA1024G00002, AA32G00325, AA547G00002, AA25G00170, AA42G00032, AA39G00028, AA79G00004, AA54G00166, AA10G00390, AA65G00346, AA76G00010, AA62G00052, AA183G00004, AA103G00011, AA53G00707, AA354G00001, AA157G00003, AA13G00092, AA53G00863, AA32G00746, AA175G00001,
AA114G00009, AA44G00395, AA31G00679, AA2G00228, AA214G00002, AA488G00001, AA14G00037, AA21G00181, AA6G00020, AA1980G00002, AA61G00226, AA39G00656, AA5G00090, AA68G00016, AA50G00044, AA394G00014, AA65G00004, AA21G00463, AA65G00243, AA14G00047, AA10G00291, AA12G00047, AA53G00576, AA40G00630, AA12G00059,
AA136G00012, AA32G01236, AA16G00066, AA8G00227, AA8G00331, AA136G00011, AA26G00700, AA43G00082, AA48G00032, AA40G00566, AA60G00063, AA31G00570, AA61G00676, AA93G00249, AA18G00050, AA57G00017, AA151G00005, AA53G01141, AA108G00009, AA53G00255, AA31G00311, AA40G00605, AA53G00601, AA31G00007, AA57G00040,
AA18G00029, AA394G00008, AA2G00208, AA32G01085, AA44G00280, AA2G00097, AA40G00280, AA32G00730, AA40G00211, AA224G00008, AA31G00246, AA54G00164, AA31G00015, AA200G00003, AA171G00004, AA1538G00001, AA123G00101, AA1755G00001, AA10G00296, AA54G00192, AA255G00003, AA19G00331, AA53G01424, AA61G00393, AA42G00048,
AA39G00094, AA18G00138, AA9G00191, AA46G00032, AA98G00015, AA447G00002, AA54G00191, AA90G00041, AA27G00021, AA40G00322, AA21G00408, AA710G00002, AA3G00227, AA70G00006, AA19G00340, AA114G00008, AA53G00726, AA6G00274, AA50G00007, AA3G00105, AA44G00499, AA32G00723, AA6G00217, AA570G00001, AA625G00003,
AA310G00003, AA2G00227, AA102G00107, AA53G00577, AA61G00585, AA49G00038, AA4G00327, AA3G00222, AA2236G00001, AA168G00007, AA53G01011, AA43G00011, AA10G00270, AA32G00027, AA40G00477, AA12G00027, AA26G00320, AA89G00032, AA55G00018, AA39G00391, AA7G00096, AA21G00225, AA37G00153, AA4G00144, AA21G00193,
AA61G00452, AA26G00037, AA54G00163, AA32G00411, AA37G00012, AA39G00462, AA29G00139, AA13G00020, AA237G00004, AA53G01250, AA6G00282, AA40G00208, AA102G00313, AA20G00081, AA26G00078, AA65G00002, AA54G00299, AA42G00014, AA20G00038, AA91G00006, AA123G00124, AA32G00009, AA163G00007, AA43G00106, AA1975G00001,
AA54G00165, AA32G00183, AA263G00003, AA93G00045, AA21G00544, AA87G00384, AA51G00033, AA20G00105, AA18G00111, AA26G00056, AA54G00170, AA53G00220, AA81G00018, AA7G00047, AA819G00003, AA9G00149, AA61G00350, AA52G00020, AA80G00002, AA21G00042, AA22G00062, AA40G00434, AA45G00015, AA46G00094, AA30G00086,
AA10G00397, AA33G00338, AA32G00447, AA30G00318, AA6G00269, AA30G00143, AA123G00097, AA90G00048, AA79G00009, AA100G00010, AA93G00081, AA3G00003, AA46G00021, AA23G00074, AA15G00062, AA29G00138, AA44G00032, AA39G00542, AA23G00020, AA53G00419, AA89G00057, AA27G00033, AA447G00001, AA65G00074, AA47G00019,
AA26G00323, AA7G00016, AA124G00001, AA61G00062, AA8G00334, AA10G00056, AA54G00047, AA128G00012, AA3G00250, AA62G00051, AA3G00135, AA61G00451, AA114G00011, AA67G00028, AA6G00263, AA13G00137, AA31G00243, AA31G00571, AA150G00007, AA27G00215, AA2G00082, AA40G00210, AA98G00006, AA102G00288, AA82G00009,
AA12G00097, AA53G01004, AA33G00025, AA9G00087, AA53G00207, AA18G00233, AA888G00001, AA386G00002

Regulon: AA61G00485 targets
